Terpenoid backbone biosynthesis - Streptomyces tendae
KEGG pathway stee00900
Organism: Streptomyces tendae (Prokaryotes > Bacteria > Actinomycetota > Streptomyces)
Projected from a reference pathway through KEGG orthologs, so not all of it need apply to this organism.
Only part of this genome's gene assignments is listed here.
Class: Metabolism > Metabolism of terpenoids and polyketides

[Reactions]
- Acetyl-CoA <=> Acetoacetyl-CoA. 2 Acetyl-CoA <=> CoA + Acetoacetyl-CoA (R00238, EC 2.3.1.9). Catalysed by acetyl-CoA C-acetyltransferase: F3L20_02615, F3L20_06290, F3L20_14885, F3L20_28665.
- D-Glyceraldehyde 3-phosphate + Pyruvate <=> 1-Deoxy-D-xylulose 5-phosphate. Pyruvate + D-Glyceraldehyde 3-phosphate <=> 1-Deoxy-D-xylulose 5-phosphate + CO2 (R05636, EC 2.2.1.7). Catalysed by 1-deoxy-D-xylulose-5-phosphate synthase: dxs (F3L20_12255), dxs (F3L20_15050).
- 2-C-Methyl-D-erythritol 4-phosphate => 4-(Cytidine 5'-diphospho)-2-C-methyl-D-erythritol. 2-C-Methyl-D-erythritol 4-phosphate + CTP <=> 4-(Cytidine 5'-diphospho)-2-C-methyl-D-erythritol + Diphosphate (R05633, EC 2.7.7.60). Catalysed by 2-C-methyl-D-erythritol 4-phosphate cytidylyltransferase: F3L20_30180.
- 2-C-Methyl-D-erythritol 2,4-cyclodiphosphate => 1-Hydroxy-2-methyl-2-butenyl 4-diphosphate. 2-C-Methyl-D-erythritol 2,4-cyclodiphosphate + 2 Reduced ferredoxin <=> 1-Hydroxy-2-methyl-2-butenyl 4-diphosphate + H2O + 2 Oxidized ferredoxin (R08689, EC 1.17.7.1). Catalysed by (E)-4-hydroxy-3-methylbut-2-enyl-diphosphate synthase: ispG (F3L20_07570).
- 2-C-Methyl-D-erythritol 2,4-cyclodiphosphate => 1-Hydroxy-2-methyl-2-butenyl 4-diphosphate. 1-Hydroxy-2-methyl-2-butenyl 4-diphosphate + H2O + Oxidized flavodoxin <=> 2-C-Methyl-D-erythritol 2,4-cyclodiphosphate + Reduced flavodoxin (R10859, EC 1.17.7.3). Catalysed by (E)-4-hydroxy-3-methylbut-2-enyl-diphosphate synthase: ispG.
